Organism: Magnetospirillum magneticum AMB-1, genome GCF_000009985.1 (Alphaproteobacteria); 6 of 8 orthologous groups of one pathway present.

- UbiE, Ubiquinone/menaquinone biosynthesis C-methylase UbiE/MenG (COG2226): AMB_RS00360 (WP_011382518.1, 220 aa), AMB_RS01600 (WP_043743152.1, 254 aa), AMB_RS02235 (WP_043743218.1, 319 aa), AMB_RS03250 (WP_043743300.1, 252 aa), AMB_RS06720 (WP_011383732.1, 228 aa), AMB_RS08100 (WP_043743852.1, 295 aa), AMB_RS10790 (WP_043744204.1, 227 aa), AMB_RS13745 (WP_011385112.1, 231 aa), AMB_RS13885 (WP_011385140.1, 244 aa), AMB_RS15485 (WP_043744749.1, 243 aa), AMB_RS18325 (WP_148207482.1, 227 aa), AMB_RS20095 (WP_043745368.1, 208 aa), AMB_RS20665 (WP_011386436.1, 232 aa), AMB_RS21215 (WP_043747126.1, 244 aa), AMB_RS23095 (WP_011382561.1, 288 aa), AMB_RS23290 (WP_050750659.1, 406 aa)
- BioF, 7-keto-8-aminopelargonate synthetase (COG0156; EC 2.3.1.47): AMB_RS08510 (WP_011384092.1, 412 aa), AMB_RS13875 (WP_011385138.1, 392 aa)
  6-carboxyhexanoyl-[ACP] + L-alanine + H(+) = (8S)-8-amino-7-oxononanoate + holo-[ACP] + CO2
- BioA, Adenosylmethionine-8-amino-7-oxononanoate aminotransferase (COG0161; EC 2.6.1.62): AMB_RS08515 (WP_011384093.1, 459 aa), AMB_RS13895 (WP_011385142.1, 439 aa)
  (8S)-8-amino-7-oxononanoate + S-adenosyl-L-methionine = S-adenosyl-4-methylsulfanyl-2-oxobutanoate + (7R,8S)-7,8-diammoniononanoate
- BioD, Dethiobiotin synthetase (COG0132; EC 6.3.3.3): AMB_RS13890 (WP_011385141.1, 205 aa)
  (7R,8S)-7,8-diammoniononanoate + CO2 + ATP = (4R,5S)-dethiobiotin + ADP + phosphate + 3 H(+)
- BioB, Biotin synthase (COG0502; EC 2.8.1.6): AMB_RS13865 (WP_011385136.1, 326 aa)
  (4R,5S)-dethiobiotin + (sulfur carrier)-SH + 2 reduced [2Fe-2S]-[ferredoxin] + 2 S-adenosyl-L-methionine = (sulfur carrier)-H + biotin + 2 5'-deoxyadenosine + 2 L-methionine + 2 oxidized [2Fe-2S]-[ferredoxin]
- BirA2, Biotin-protein ligase (COG0340; EC 6.3.4.15): AMB_RS13940 (WP_011385152.1, 248 aa)
  biotin + L-lysyl-[protein] + ATP = N(6)-biotinyl-L-lysyl-[protein] + AMP + diphosphate + H(+)
Not found in this genome: CypX (COG2124), BioW (COG1424)

Pathway or system: Biotin biosynthesis.
